Glycerolipid metabolism in Streptomyces catenulae NRRL B 2342
Subsystem of EMBL GEMs Streptomyces catenulae NRRL B 2342, a genome-scale metabolic model of Streptomyces catenulae NRRL B 2342. It holds 3 reactions and 7 genes.
The model file names no subsystems; reactions are grouped by the subsystem or pathway that their identifiers have in BiGG, VMH, KEGG or MetaCyc, so a group may be only a fragment of its pathway.

- D-Glyceraldehyde + H+ + Nicotinamide adenine dinucleotide phosphate - reduced → Glycerol + Nicotinamide adenine dinucleotide phosphate in the cytosol. Alcohol dehydrogenase  glycerol  NADP (EC 1.1.1.72), encoded by WP_030284854.1 or WP_030286345.1.
- ATP + Dihydroxyacetone → ADP + Dihydroxyacetone phosphate + H+ in the cytosol. Dihydroxyacetone kinase (EC 2.7.1.29), encoded by WP_030278623.1.
- D-Glyceraldehyde + H2O + Nicotinamide adenine dinucleotide → (R)-Glycerate + 2 H+ + Nicotinamide adenine dinucleotide - reduced in the cytosol. D-Glyceraldehyde dehydrogenase (EC 1.2.1.3), encoded by WP_030282498.1 or WP_030284717.1 or WP_030288478.1 or WP_030288631.1.